Organism: Glycomyces albidus. Proteins placed by automatic annotation (unreviewed entries).

Sub-pathway: 7,8-dihydroneopterin triphosphate from GTP
Step 1 of 1: GTP cyclohydrolase I (EC 3.5.4.16). Genes: folE (GFD30_03570, A0A6L5G4U1), folE (GFD30_12240, A0A6L5G9K4)
  GTP + H2O = 7,8-dihydroneopterin 3'-triphosphate + formate + H(+) [RHEA:17473]

Pathway: 7,8-dihydroneopterin triphosphate biosynthesis (cofactor biosynthesis) in Glycomyces albidus.
